AGORA2 Eggerthellaceae bacterium AT8: Pyruvate metabolism
Organism: Eggerthellaceae bacterium AT8
10 reactions and 13 genes.

- Acetyl-CoA + Carboxybiotin-carboxyl-carrier protein → Holocarboxylase (biotin covalent bound to Lys residue of apoC) + Malonyl-CoA in the cytosol. Acetyl-CoA:carbon-dioxide ligase (ADP-forming) (EC 6.4.1.2), encoded by BN3270_RS09240.
- butanol + Nicotinamide adenine dinucleotide ⇌ Butanal + proton + Nicotinamide adenine dinucleotide - reduced in the cytosol. alcohol dehydrogenase (butanol) (EC 1.1.1.-), encoded by BN3270_RS04755.
- proton + methylglyoxal + Nicotinamide adenine dinucleotide phosphate - reduced → hydroxyacetone + Nicotinamide adenine dinucleotide phosphate in the cytosol. Aldose Reductase (Methylglyoxal) (EC 1.1.1.-), encoded by BN3270_RS04755.
- Water + (S)-lactaldehyde + Nicotinamide adenine dinucleotide → 2 proton + L-lactate + Nicotinamide adenine dinucleotide - reduced in the cytosol. Lactaldehyde Dehydrogenase (EC 1.2.1.22), encoded by BN3270_RS00550 or BN3270_RS03835.
- Reduced glutathione + methylglyoxal → (R)-S-lactoylglutathionate(1-) in the cytosol. Lactoylglutathione Lyase (EC 4.4.1.5), encoded by BN3270_RS01190.
- Acetyl-CoA + Carbon dioxide + Reduced ferredoxin ⇌ Coenzyme A + Oxidized ferredoxin + proton + Pyruvate in the cytosol. Pyruvate-flavodoxin oxidoreductase (EC 1.2.7.-) (EC 1.2.7.1), encoded by BN3270_RS07255 or BN3270_RS07260 or BN3270_RS07970.
- 2-Oxobutanoate + proton + Pyruvate → (S)-2-Aceto-2-hydroxybutanoate + Carbon dioxide in the cytosol. 2-aceto-2-hydroxybutanoate synthase (EC 2.2.1.6), encoded by BN3270_RS07525 or BN3270_RS07520.
- Acetyl-CoA + hydrogenphosphate ⇌ Acetyl phosphate + Coenzyme A in the cytosol. phosphotransacetylase (EC 2.3.1.8), encoded by BN3270_RS05965.
- Acetate + ATP ⇌ Acetyl phosphate + ADP in the cytosol. acetate kinase (EC 2.7.2.1), encoded by BN3270_RS05960.
- Acetyl phosphate + Water → Acetate + proton + hydrogenphosphate in the cytosol. acylphosphatase (2) (EC 3.6.1.7), encoded by BN3270_RS02200.